Phosphatidylserine biosynthesis in Cotesia typhae

Class: Phospholipid metabolism. Proteins placed by automatic annotation (unreviewed entries).

Member: L-serine-phosphatidylethanolamine phosphatidyltransferase (EC 2.7.8.29). Genes: G9C98_005161 (A0A8J5UU52)
  a 1,2-diacyl-sn-glycero-3-phosphoethanolamine + L-serine = a 1,2-diacyl-sn-glycero-3-phospho-L-serine + ethanolamine [RHEA:27606]
